701042.4 (emmamglass/ProbioticsAndWomensHealth): Glycerolipid metabolism
Organism: Mycobacterium marseillense
8 reactions and 56 genes.
The model file names no subsystems; reactions are grouped by the subsystem or pathway that their identifiers have in BiGG, VMH, KEGG or MetaCyc, so a group may be only a fragment of its pathway.
The model names genes by KEGG entries, such as mit:OCO_33880. These are probably homologs, not this organism's own genes.

1. D-Glyceraldehyde:Nad+ Oxidoreductase (rxn32139_c), EC 1.2.1.3
   D-Glyceraldehyde + H2O + NAD => NADH + 2 H+ + Glycerate  (cytosol)
   Genes: mit:OCO_33880 or sld:T261_0279 or mmal:CKJ54_07260 or mmal:CKJ54_08205 or bph:Bphy_4700 or mft:XA26_02710 or mmal:CKJ54_04045 or mmal:CKJ54_19715 or mmal:CKJ54_09500 or mia:OCU_13130 or mmal:CKJ54_06070 or bxe:Bxe_A0172 or mmal:CKJ54_23705 or mmal:CKJ54_24015 or mmal:CKJ54_23180 or mmal:CKJ54_02960 or mmal:CKJ54_05745 or mmal:CKJ54_08065

2. Triacylglycerol acylhydrolase (rxn15315_c), EC 3.1.1.3
   Triglyceride + H2O <=> 1,2-Diacyl-sn-glycerol + H+ + Fatty acid  (cytosol)
   Genes: mmi:MMAR_1547 or lal:AT746_06250 or mmae:MMARE11_14600 or mab:MAB_4351 or mcz:BN45_60087 or rhs:A3Q41_01124 or mkn:MKAN_22565 or mcx:BN42_41116 or mli:MULP_01676

3. Acyl-Coa:1,2-Diacyl-Sn-Glycerol O-Acyltransferase (rxn06145_c), EC 2.3.1.20
   CoA + Triglyceride <=> Acyl-CoA + 1,2-Diacyl-sn-glycerol  (cytosol)
   Genes: mmal:CKJ54_19220 or mmal:CKJ54_03085 or mmm:W7S_24025 or mmal:CKJ54_12940 or rfa:A3L23_02389 or mmal:CKJ54_23210 or mmal:CKJ54_01020 or mmal:CKJ54_22830 or mli:MULP_01967 or mmal:CKJ54_01490 or mmal:CKJ54_11975 or gom:D7316_03457 or mmal:CKJ54_08460 or mdu:MDUV_11680 or mhad:B586_12985 or mmal:CKJ54_07495 or mmal:CKJ54_23925 or mmal:CKJ54_14895

4. Diacylglycerol Acylhydrolase (rxn15536_c), EC 3.1.1.3, 3.1.1.79
   1,2-Diacyl-sn-glycerol + H2O <=> Carboxylic acid + Glyceride + H+  (cytosol)
   Genes: mmi:MMAR_1547 or lal:AT746_06250 or mmae:MMARE11_14600 or mab:MAB_4351 or mcz:BN45_60087 or rhs:A3Q41_01124 or mkn:MKAN_22565 or mcx:BN42_41116 or mli:MULP_01676

5. Monoacylglycerol Acylhydrolase (rxn15667_c), EC 3.1.1.23, 3.1.1.79
   H2O + Glyceride <=> Carboxylic acid + H+ + Glycerol  (cytosol)
   Genes: nch:A0U93_09170 or rhw:BFN03_00240 or spir:CWM47_29270

6. ATP:glycerol 3-phosphotransferase (rxn00615_c), EC 2.7.1.30
   ATP + Glycerol <=> ADP + H+ + Glycerol-3-phosphate  (cytosol)
   Genes: mmal:CKJ54_01735

7. Sn-Glycerol-3-Phosphate Phosphohydrolase (rxn00610_c), EC 3.1.3.21
   Glycerol-3-phosphate + H2O => Glycerol + Phosphate  (cytosol)
   Genes: mhib:MHIB_13000 or mmal:CKJ54_13365 or jte:ASJ30_01335

8. ATP:1,2-diacylglycerol 3-phosphotransferase (rxn06139_c), EC 2.7.1.107
   ATP + 1,2-Diacyl-sn-glycerol <=> ADP + H+ + 1,2-diacyl-sn-glycerol 3-phosphate  (cytosol)
   Genes: mmal:CKJ54_09685 or magx:XM1_1102 or acp:A2cp1_3831 or bcn:Bcen_1660